Tryptophan metabolism - Thermus oshimai
KEGG pathway tos00380
Organism: Thermus oshimai (Prokaryotes > Bacteria > Deinococcota > Thermus)
Derived from the reference map by orthology, which does not show that the pathway is active here.
Class: Metabolism > Amino acid metabolism

Reactions
  2-Aminomuconate semialdehyde => 2-Aminomuconate. 2-Aminomuconate semialdehyde + NAD+ + H2O <=> 2-Aminomuconate + H+ + NADH (R03889, EC 1.2.1.32). Catalysed by aminomuconate-semialdehyde/2-hydroxymuconate-6-semialdehyde dehydrogenase: Theos_2470.
  Indole-3-acetaldehyde => Indole-3-acetate. Indole-3-acetaldehyde + NAD+ + H2O <=> Indole-3-acetate + NADH + H+ (R02678, EC 1.2.1.3). Catalysed by aldehyde dehydrogenase (NAD+): Theos_1541.
  2-Oxoadipate => Glutaryl-CoA. 2-Oxoadipate + CoA + NAD+ <=> Glutaryl-CoA + CO2 + NADH + H+ (R01933, EC 1.2.1.-). Catalysed by dihydrolipoyl dehydrogenase: Theos_0131, Theos_2095; 2-oxoglutarate dehydrogenase E2 component (dihydrolipoamide succinyltransferase): Theos_0132.
  Glutaryl-CoA => Crotonoyl-CoA. Glutaryl-CoA + Electron-transferring flavoprotein <=> Crotonoyl-CoA + Reduced electron-transferring flavoprotein + CO2 (R02488, EC 1.3.8.6). Catalysed by glutaryl-CoA dehydrogenase: Theos_0564.
  Acetoacetyl-CoA => Acetyl-CoA. 2 Acetyl-CoA <=> CoA + Acetoacetyl-CoA (R00238, EC 2.3.1.9). Catalysed by acetyl-CoA C-acetyltransferase: Theos_0785.
  5-Hydroxyindoleacetaldehyde => 5-Hydroxyindoleacetate. 5-Hydroxyindoleacetaldehyde + NAD+ + H2O <=> 5-Hydroxyindoleacetate + H+ + NADH (R04903, EC 1.2.1.3). Catalysed by aldehyde dehydrogenase (NAD+): Theos_1541.
